Organism: Fusobacterium ulcerans 12-1B. Proteins placed by automatic annotation (unreviewed entries).

Sub-pathway: dUMP from dCTP (dUTP route)
Step 2 of 2: dUTP diphosphatase (EC 3.6.1.23). Genes: dut (HMPREF0402_00910, H1PR67)
  dUTP + H2O = dUMP + diphosphate + H(+) [RHEA:10248]

Pathway: dUMP biosynthesis (pyrimidine metabolism) in Fusobacterium ulcerans 12-1B.
